DUMP biosynthesis in Mongoliitalea lutea

Class: Pyrimidine metabolism. Proteins placed by automatic annotation (unreviewed entries).

Sub-pathway: dUMP from dCTP (dUTP route)
Step 2 of 2: dUTP diphosphatase (EC 3.6.1.23). Genes: dut (GCM10008106_13700, A0A8J3CWI3)
  dUTP + H2O = dUMP + diphosphate + H(+) [RHEA:10248]
